Organism: Synechococcus sp. PCC 11901
Source: CyanoCyc_PCC11901 (gene list; steps from MetaCyc) (computationally predicted pathway/genome database)

Steps:
1. a 5,10-methylenetetrahydrofolate + 3-methyl-2-oxobutanoate + H2O => 2-dehydropantoate + a tetrahydrofolate (EC 2.1.2.11)
2. 2-dehydropantoate + NADPH + H+ => (R)-pantoate + NADP+ (EC 1.1.1.169)
3. β-alanine + (R)-pantoate + ATP => H+ + (R)-pantothenate + diphosphate + AMP (EC 6.3.2.1)
4. (R)-pantothenate + ATP => H+ + (R)-4'-phosphopantothenate + ADP (EC 2.7.1.33)

Genes (3): FEK30_RS05785, FEK30_RS13585, FEK30_RS15780

This is the pathway phosphopantothenate biosynthesis I

Identifier: PANTO-PWY
Synonyms: vitamin B5 biosynthesis
Pathway class: Phosphopantothenate Biosynthesis
Part of: superpathway of coenzyme A biosynthesis I (bacteria)
Linked pathways: β-alanine -> β Alanine Biosynthesis; (R)-4'-phosphopantothenate -> coenzyme A biosynthesis I (bacteria); L-valine -> L-valine biosynthesis; (R)-4'-phosphopantothenate -> coenzyme A biosynthesis I (bacteria); 3-methyl-2-oxobutanoate -> L-valine biosynthesis
Expected taxonomic range: Fungi; Viridiplantae; Bacteria
References: PMID 11153265, 2193919, 19266201, 16232925, 11154694

Summary (from the reference record of this pathway):
General Background

(R)-4'-phosphopantothenate is the universal precursor for the synthesis of the 4'-phosphopantetheine moiety of coenzyme A and acyl carrier protein. Only plants and microorganisms (including some eukaryotic microbes, such as Saccharomyces cerevisiae) can synthesize pantothenate de novo - animals require a dietary supplement. The enzymes of this pathway are therefore considered to be antimicrobial drug targets.

About This Pathway

The starting compound for pantothenate biosynthesis, 3-methyl-2-oxobutanoate, is derived from the L-valine biosynthesis pathway. The first committed step in the pathway is the transfer of a methyl group to 2-keto-isovalerate by 3-methyl-2-oxobutanoate hydroxymethyltransferase. The product of this reaction, 2-dehydropantoate, is subsequently reduced by 2-dehydropantoate 2-reductase to (R)-pantoate. The final step is the ATP hydrolysis-dependent condensation of L-pantoate with β-alanine to form (R)-pantothenate, which is catalyzed by pantothenate synthetase.

The enzymes of this pathway are not essential for viability of Escherichia coli K-12 grown on media supplemented with pantothenate, due to the presence of a transporter for pantothenate, PanF [PMID 2193919].

This pathway in Yeast

Three out of the four reactions involved in the conversion of 3-methyl-2-oxobutanoate to the common intermediate towards coenzyme A biosynthesis, i.e. (R)-4'-phosphopantothenate have been associated with enzymes in Saccharomyces cerevisiae. The second reaction in the pathway catalyzed by the 2-dehydropantoate 2-reductase in bacteria is still elusive for yeast and remains to be resolved. Utilizing genetic and biochemical approaches the functions of 3-methyl-2-oxobutanoate hydroxymethyltransferase [PMID 11154694, 16232925, 19266201], pantoate β-alanine ligase [PMID 11154694, 19266201] and pantothenate kinase [PMID 19266201] have been elucidated and emphasizes the general notion that the pathway sequences of (R)-4'-phosphopantothenate and coenzyme A biosynthesis are almost identical among the various kingdoms.

This Pathway in Plants

Feeding studies in Pisum sativum leaf discs support the existence of a similar biosynthesis pathway of pantothenate via pantoate: when fed with [14C]valine, the radiolabel was incorporated into α-oxoisovalerate, oxopantoate and pantoate [Jones94]. A number of enzymes involved in pantothenate biosynthesis have been characterized from different plants, including the enzyme catalyzing the last step of the pathway: pantothenate synthetase. This enzyme catalyzes the formation of pantothenate from pantoate and β-alanine. The origin of plant β-alanine is uncertain but appears to be different from that of bacteria which synthesize it from L-aspartate. Instead plants seem to produce β-alanine from a variety of other sources, like polyamines, uracil and propionate (see β-alanine biosynthesis II) [Raman04].
